L-cysteine biosynthesis in Shigella dysenteriae Sd197

Class: Amino-acid biosynthesis. Proteins placed by automatic annotation (unreviewed entries).

Sub-pathway: L-cysteine from L-serine
Step 1 of 2: serine O-acetyltransferase (EC 2.3.1.30). Genes: cysE (SDY_4040, Q329P7)
  L-serine + acetyl-CoA = O-acetyl-L-serine + CoA [RHEA:24560]
Step 2 of 2: cysteine synthase (EC 2.5.1.47). Genes: cysM (SDY_2617, Q32DD3), cysK (SDY_2611, Q32DD9)
  O-acetyl-L-serine + hydrogen sulfide = L-cysteine + acetate [RHEA:14829]
